Clusters of the STRING functional association network
Organism: Chlamydomonas reinhardtii

Mixed, incl. Protein of unknown function DUF4079, and Protein of unknown function DUF1517: CHLRE_08g379175v5, CHLRE_07g348750v5, CPLD42, CGLD29, TEF9, CGLD25
Mixed, incl. ssDNA-binding transcriptional regulator, and Oxidoreductase activity, acting on CH or CH2 groups, with an iron-sulfur protein as acceptor: CHLRE_11g468700v5, CHLRE_10g438600v5, CHLRE_07g325722v5, APE1, A8JF88_CHLRE
Mixed, incl. Sulfotransferase, and SNARE associated Golgi protein: CHLRE_06g259700v5, CPL10, CHLRE_03g170400v5, CHLRE_01g022600v5, A8HMR2_CHLRE
Mixed, incl. Protein-tyrosine phosphatase, active site, and Ubiquitin specific protease, conserved site: CHLRE_14g623200v5, CHLRE_14g630150v5, CHLRE_13g566650v5, CHLRE_13g589200v5, CHLRE_13g602700v5, MAPK3, CHLRE_12g500715v5, CHLRE_12g530450v5, CHLRE_11g479800v5, MKP3, CHLRE_09g396624v5, CHLRE_09g396549v5, CHLRE_08g358554v5, CHLRE_08g368000v5, CHLRE_07g317150v5, CHLRE_07g325718v5, CHLRE_07g335950v5, CHLRE_07g336200v5, CHLRE_06g263100v5, CHLRE_06g267250v5, CHLRE_06g268900v5, CHLRE_06g298600v5, CHLRE_06g308400v5, CHLRE_05g234850v5, CHLRE_03g182700v5, CHLRE_02g080350v5, CHLRE_02g092400v5, CHLRE_02g098100v5, CHLRE_02g117850v5, CHLRE_02g140961v5, CHLRE_01g030450v5, CHLRE_01g053850v5, A8HPZ0_CHLRE, MPK4
Mixed, incl. poly(U) RNA binding, and BipA, domain V: CHLRE_16g664350v5, CHLRE_12g515950v5, CHLRE_12g536850v5, CHLRE_08g369000v5, CHLRE_06g292650v5, PSRP-6, PRPL34, TEF14, CSP41a, CGL52, A8IVP1_CHLRE, GBA1, Rap38
Mixed, incl. poly(U) RNA binding, and Photosynthetic electron transport in photosystem II: CHLRE_12g515950v5, CHLRE_06g292650v5, PSRP-6, TEF14, Rap38
Mixed, incl. Protein-tyrosine phosphatase, active site, and Meprin and TRAF homology: CHLRE_13g566650v5, MAPK3, CHLRE_12g500715v5, MKP3, CHLRE_09g396549v5, CHLRE_08g358554v5, CHLRE_07g317150v5, CHLRE_07g335950v5, CHLRE_07g336200v5, CHLRE_06g263100v5, CHLRE_06g268900v5, CHLRE_06g308400v5, CHLRE_03g182700v5, CHLRE_02g098100v5, CHLRE_02g140961v5, A8HPZ0_CHLRE, MPK4
Mixed, incl. Factors involved in megakaryocyte development and platelet production, and Transcription factor CBF/NF-Y/archaeal histone domain: HAP3, CHLRE_17g696750v5, CHLRE_16g684300v5, CHLRE_16g675100v5, CHLRE_15g635100v5, CHLRE_14g608700v5, CHLRE_14g630883v5, CHLRE_13g572450v5, CHLRE_12g502950v5, CHLRE_12g498150v5, CHLRE_12g534100v5, CHLRE_12g538550v5, CHLRE_12g557050v5, CHLRE_12g556550v5, CHLRE_12g556400v5, CHLRE_11g467581v5, XUV2, CHLRE_09g393991v5, CHLRE_09g396735v5, CHLRE_08g358534v5, CHLRE_07g319701v5, CHLRE_07g352900v5, CHLRE_05g242600v5, CHLRE_05g243000v5, CHLRE_04g226400v5, CHLRE_03g160700v5, FAP61, CHLRE_03g189650v5, CHLRE_03g193900v5, CHLRE_02g083750v5, CHLRE_02g102750v5, CHLRE_02g141626v5, CHLRE_01g010848v5, A8HPJ5_CHLRE, RDP2, AOT3, A8IFY9_CHLRE, RDP3, A8JC57_CHLRE
Factors involved in megakaryocyte development and platelet production, and Transcription factor CBF/NF-Y/archaeal histone domain: HAP3, CHLRE_17g696750v5, CHLRE_16g675100v5, CHLRE_15g635100v5, CHLRE_14g630883v5, CHLRE_13g572450v5, CHLRE_12g498150v5, CHLRE_12g534100v5, CHLRE_12g538550v5, CHLRE_12g556550v5, CHLRE_12g556400v5, CHLRE_11g467581v5, XUV2, CHLRE_09g393991v5, CHLRE_08g358534v5, CHLRE_07g352900v5, CHLRE_05g242600v5, CHLRE_05g243000v5, CHLRE_04g226400v5, CHLRE_03g160700v5, FAP61, CHLRE_03g189650v5, CHLRE_03g193900v5, CHLRE_02g083750v5, A8HPJ5_CHLRE, RDP2, AOT3, A8IFY9_CHLRE, RDP3, A8JC57_CHLRE
Mixed, incl. Zinc finger, NHR/GATA-type, and Transcription factor CBF/NF-Y/archaeal histone domain: HAP3, CHLRE_17g696750v5, CHLRE_16g675100v5, CHLRE_15g635100v5, CHLRE_14g630883v5, CHLRE_13g572450v5, CHLRE_12g498150v5, CHLRE_12g534100v5, CHLRE_12g538550v5, CHLRE_12g556550v5, CHLRE_12g556400v5, CHLRE_11g467581v5, CHLRE_09g393991v5, CHLRE_08g358534v5, CHLRE_05g242600v5, CHLRE_05g243000v5, CHLRE_04g226400v5, CHLRE_03g160700v5, FAP61, CHLRE_03g193900v5, CHLRE_02g083750v5, A8JC57_CHLRE
Mixed, incl. Transcription factor CBF/NF-Y/archaeal histone domain, and Zinc finger, NHR/GATA-type: HAP3, CHLRE_16g675100v5, CHLRE_15g635100v5, CHLRE_13g572450v5, CHLRE_12g498150v5, CHLRE_12g556550v5, CHLRE_12g556400v5, CHLRE_11g467581v5, CHLRE_09g393991v5, CHLRE_08g358534v5, CHLRE_05g243000v5, CHLRE_04g226400v5, CHLRE_03g160700v5, FAP61, CHLRE_03g193900v5, CHLRE_02g083750v5, A8JC57_CHLRE
Mixed, incl. Transcription factor CBF/NF-Y/archaeal histone domain, and Transcription factor LUX/BOA-like: HAP3, CHLRE_15g635100v5, CHLRE_13g572450v5, CHLRE_12g498150v5, CHLRE_12g556550v5, CHLRE_12g556400v5, CHLRE_09g393991v5, CHLRE_04g226400v5, CHLRE_03g160700v5, FAP61, CHLRE_03g193900v5, CHLRE_02g083750v5
Transcription factor CBF/NF-Y/archaeal histone domain, and Two-component response regulator ARR-like: HAP3, CHLRE_13g572450v5, CHLRE_12g556400v5, CHLRE_04g226400v5, CHLRE_03g193900v5
Mixed, incl. Meprin and TRAF homology, and Long-chain fatty acid-CoA ligase activity: CHLRE_13g566650v5, MAPK3, CHLRE_12g500715v5, CHLRE_09g396549v5, CHLRE_07g317150v5, CHLRE_07g335950v5, CHLRE_07g336200v5, CHLRE_06g263100v5, CHLRE_06g308400v5, CHLRE_02g140961v5, A8HPZ0_CHLRE
Mixed, incl. Transcription factor LUX/BOA-like, and GATA zinc finger: CHLRE_12g498150v5, CHLRE_09g393991v5, CHLRE_03g160700v5, FAP61, CHLRE_02g083750v5
Mixed, incl. SprT-like, and Phosphatidylinositol trisphosphate phosphatase activity: MAPK3, CHLRE_07g317150v5, CHLRE_07g336200v5, CHLRE_06g263100v5, CHLRE_06g308400v5, CHLRE_02g140961v5
Mixed, incl. Adenine transport, and Zinc finger, TAZ-type: XUV2, CHLRE_03g189650v5, RDP2, AOT3, RDP3
Mixed, incl. Nucleoid organization, and Alanine racemase, N-terminal: CHLRE_16g684300v5, CHLRE_14g608700v5, CHLRE_12g502950v5, CHLRE_12g557050v5, CHLRE_02g102750v5, CHLRE_01g010848v5
Mixed, incl. Protein O-GlcNAc transferase activity, and Peptidase M16, N-terminal: CHLRE_16g647500v5, CHLRE_16g658350v5, CHLRE_16g658300v5, CHLRE_16g660024v5, CHLRE_14g617800v5, CHLRE_12g537550v5, CHLRE_12g552851v5, CHLRE_10g436850v5, CHLRE_10g443850v5, CHLRE_09g386113v5, CHLRE_09g390467v5, CHLRE_08g384550v5, PUS8, CHLRE_05g247300v5, CHLRE_05g238260v5, CGL58, CHLRE_02g088100v5, CHLRE_02g094900v5, CHLRE_02g095121v5, CHLRE_01g021500v5, CHLRE_01g020918v5, CHLRE_01g034100v5, CHLRE_01g041855v5, A8J1W5_CHLRE, A8J242_CHLRE, rpl23
Mixed, incl. Protein O-GlcNAc transferase activity, and Histone H4-K5 acetylation: CHLRE_16g658350v5, CHLRE_16g658300v5, CHLRE_16g660024v5, CHLRE_12g537550v5, CHLRE_10g436850v5, CHLRE_05g247300v5, CHLRE_05g238260v5, CGL58, CHLRE_02g088100v5, CHLRE_02g094900v5, A8J242_CHLRE, rpl23
Protein O-GlcNAc transferase activity, and Histone H4-K5 acetylation: CHLRE_16g658350v5, CHLRE_16g660024v5, CHLRE_10g436850v5, CHLRE_05g247300v5, CGL58, CHLRE_02g088100v5, CHLRE_02g094900v5
Peptidase M16, N-terminal, and Gibberellin mediated signaling pathway: CHLRE_12g552851v5, CHLRE_09g386113v5, CHLRE_08g384550v5, CHLRE_01g020918v5, CHLRE_01g034100v5, CHLRE_01g041855v5
Cytosolic large ribosomal subunit, and Cytosolic small ribosomal subunit: RPS20, RPL31, RPL7a, RPL13a, RPL8, RPL7, RPL28, RPSa, RPL24, RPL21, CHLRE_06g278149v5, RPS5, RPL15, RPS3, RPS2, RPL26, RPL18a, RPL35, RPL5, RPL6, RPL11, RPL17, RPL37a, RPS24, RPL35a, RPL27a, RPL10a, RPL19, RPL37, RPL30, RPL3, RPL18, RPL36a, RPS4, RPL27, RPL14, RPL13, RPL29, RPS21, RPS25, RPL10, RPL4, RPP2, RPL23a, RPL32, RPS15, RPS27-A, RPL12, RPP0, RPL34, RPP1, RPL9, RPS15a, RPS30, RPS9, RPS17, RPL36, RPL22, RPL38
Cytosolic large ribosomal subunit, and Cytosolic small ribosomal subunit: RPL31, RPL7a, RPL13a, RPL8, RPL7, RPL28, RPSa, RPL24, RPL21, CHLRE_06g278149v5, RPL15, RPS3, RPL26, RPL18a, RPL35, RPL5, RPL6, RPL11, RPL17, RPL37a, RPS24, RPL35a, RPL27a, RPL10a, RPL19, RPL37, RPL30, RPL3, RPL18, RPL36a, RPS4, RPL27, RPL14, RPL13, RPL29, RPS21, RPS25, RPL10, RPL4, RPP2, RPL23a, RPL32, RPS15, RPL12, RPP0, RPL34, RPP1, RPL9, RPS30, RPS17, RPL36, RPL22, RPL38
Cytosolic large ribosomal subunit, and Cytosolic small ribosomal subunit: RPL31, RPL7a, RPL13a, RPL8, RPL7, RPL28, RPSa, RPL24, RPL21, RPL15, RPS3, RPL26, RPL18a, RPL5, RPL6, RPL11, RPL17, RPL37a, RPS24, RPL35a, RPL27a, RPL10a, RPL37, RPL30, RPL3, RPL18, RPL36a, RPS4, RPL27, RPL14, RPL13, RPL29, RPS21, RPS25, RPL10, RPL4, RPP2, RPL23a, RPL32, RPS15, RPP0, RPL34, RPP1, RPS30, RPS17, RPL36, RPL22, RPL38
Cytosolic large ribosomal subunit: RPL31, RPL7a, RPL13a, RPL8, RPL7, RPL28, RPL24, RPL21, RPL15, RPL26, RPL18a, RPL5, RPL6, RPL11, RPL17, RPL37a, RPS24, RPL35a, RPL27a, RPL37, RPL30, RPL3, RPL18, RPL36a, RPL27, RPL14, RPL13, RPL29, RPL10, RPL4, RPP2, RPL23a, RPL32, RPP0, RPL34, RPP1, RPL22, RPL38
Cytosolic large ribosomal subunit: RPL31, RPL7a, RPL8, RPL7, RPL28, RPL21, RPL15, RPL26, RPL18a, RPL5, RPL6, RPL11, RPL35a, RPL27a, RPL30, RPL3, RPL18, RPL27, RPL14, RPL13, RPL29, RPL10, RPL4, RPP2, RPL23a, RPL32, RPP0, RPL34, RPP1, RPL22, RPL38
Cytosolic large ribosomal subunit: RPL31, RPL21, RPL15, RPL27a, RPL30, RPL3, RPL14, RPL13, RPL10, RPP2, RPL23a, RPP0, RPP1, RPL38
Mixed, incl. 60s Acidic ribosomal protein, and Ribosomal protein L23/L15e core domain superfamily: RPL31, RPL21, RPL15, RPL14, RPL13, RPP2, RPL23a, RPP0, RPP1
Mixed, incl. Ribosomal protein L3, conserved site, and Ribosomal protein L15, conserved site: RPL27a, RPL30, RPL3, RPL10, RPL38
Cytosolic large ribosomal subunit: RPL7a, RPL7, RPL28, RPL26, RPL5, RPL6, RPL11, RPL35a, RPL18, RPL27, RPL29, RPL4, RPL32, RPL34, RPL22
Mixed, incl. KOW (Kyprides, Ouzounis, Woese) motif., and Ribosomal protein L30p/L7e: RPL7a, RPL7, RPL26, RPL35a, RPL18, RPL27, RPL29, RPL34
Cytosolic small ribosomal subunit: RPSa, RPS3, RPS4, RPS25, RPS15, RPS30
Mixed, incl. Ribosomal protein S8, and Ribosomal protein S27: RPS20, RPS2, RPS27-A, RPS15a, RPS9
Mature ribosome assembly, and Ribosomal protein L3, bacterial/organelle-type: CHLRE_13g564950v5, CHLRE_07g323500v5, CHLRE_01g017500v5, CHLRE_01g050316v5, EIF6A
Mixed, incl. Ubiquitin specific protease, conserved site, and Negative regulation of defense response to bacterium: CHLRE_14g623200v5, CHLRE_14g630150v5, CHLRE_13g589200v5, CHLRE_13g602700v5, CHLRE_11g479800v5, CHLRE_09g396624v5, CHLRE_08g368000v5, CHLRE_07g325718v5, CHLRE_06g298600v5, CHLRE_05g234850v5, CHLRE_02g080350v5, CHLRE_02g092400v5, CHLRE_02g117850v5, CHLRE_01g030450v5, CHLRE_01g053850v5
Formation of the ternary complex, and subsequently, the 43S complex: CHLRE_17g697450v5, CHLRE_16g654500v5, RPS26, CHLRE_14g618700v5, EIF3A, RPS3a, CHLRE_12g490000v5, RPS28, EIF5Bd, EIF3G, EIF3X, CHLRE_05g242300v5, EIF3C, RPS16, RPS18, RPS8, RPS19, EIF1A, RPS13, RPS23, SUI1A, EIF3B, EIF3I, PRPS10, RPS27-B, RPS10, A8J538_CHLRE, PRPS5, RPS12, EIF3H, EIF3E, RPS11, EIF3K, RPS29, EIF5Bbp, rps4
Cytosolic small ribosomal subunit, and Translation initiation factor IF2/IF5: RPS26, RPS3a, CHLRE_12g490000v5, RPS28, EIF5Bd, RPS16, RPS8, RPS19, EIF1A, RPS13, RPS23, PRPS10, RPS10, PRPS5, RPS12, RPS11, RPS29, EIF5Bbp
Cytosolic small ribosomal subunit: RPS26, RPS3a, CHLRE_12g490000v5, RPS28, RPS16, RPS8, RPS19, RPS13, RPS23, RPS10, RPS12, RPS11, RPS29
Mixed, incl. DUSP-like superfamily, and Zinc finger, TRAF-type: CHLRE_14g630150v5, CHLRE_13g602700v5, CHLRE_11g479800v5, CHLRE_08g368000v5, CHLRE_02g117850v5, CHLRE_01g030450v5, CHLRE_01g053850v5
